Organism: Ustilago hordei. Proteins placed by automatic annotation (unreviewed entries).

Sub-pathway: protein N(6)-(lipoyl)lysine from octanoyl-[acyl-carrier-protein]
Step 2 of 2: lipoyl synthase (EC 2.8.1.8). Genes: UHOR_06700 (I2FN27)
  [[Fe-S] cluster scaffold protein carrying a second [4Fe-4S](2+) cluster] + N(6)-octanoyl-L-lysyl-[protein] + 2 oxidized [2Fe-2S]-[ferredoxin] + 2 S-adenosyl-L-methionine + 4 H(+) = [[Fe-S] cluster scaffold protein] + N(6)-[(R)-dihydrolipoyl]-L-lysyl-[protein] + 4 Fe(3+) + 2 hydrogen sulfide + 2 5'-deoxyadenosine + 2 L-methionine + 2 reduced [2Fe-2S]-[ferredoxin] [RHEA:16585]

Not placed at a step:
Other members. Genes: UHOR_03318 (I2FNP9)

Pathway: protein lipoylation via endogenous pathway (protein modification) in Ustilago hordei.
